Tetrahydrofolate biosynthesis in Sphingomonas aerophila

Class: Cofactor biosynthesis. Proteins placed by automatic annotation (unreviewed entries).

Sub-pathway: 7,8-dihydrofolate from 2-amino-4-hydroxy-6-hydroxymethyl-7,8-dihydropteridine diphosphate and 4-aminobenzoate
Step 2 of 2: tetrahydrofolate synthase (EC 6.3.2.17); dihydrofolate synthase (EC 6.3.2.12). Genes: FHS94_000723 (A0A7W9ET78)
  (6S)-5,6,7,8-tetrahydrofolyl-(gamma-L-Glu)(n) + L-glutamate + ATP = (6S)-5,6,7,8-tetrahydrofolyl-(gamma-L-Glu)(n+1) + ADP + phosphate + H(+) [RHEA:10580]
  7,8-dihydropteroate + L-glutamate + ATP = 7,8-dihydrofolate + ADP + phosphate + H(+) [RHEA:23584]
  (6R)-5,10-methylenetetrahydrofolyl-(gamma-L-Glu)(n) + L-glutamate + ATP = (6R)-5,10-methylenetetrahydrofolyl-(gamma-L-Glu)(n+1) + ADP + phosphate + H(+) [RHEA:51912]
  10-formyltetrahydrofolyl-(gamma-L-Glu)(n) + L-glutamate + ATP = 10-formyltetrahydrofolyl-(gamma-L-Glu)(n+1) + ADP + phosphate + H(+) [RHEA:51904]

Sub-pathway: 5,6,7,8-tetrahydrofolate from 7,8-dihydrofolate
Step 1 of 1: dihydrofolate reductase (EC 1.5.1.3). Genes: FHS94_001073 (A0A7W9BBR7)
  (6S)-5,6,7,8-tetrahydrofolate + NADP(+) = 7,8-dihydrofolate + NADPH + H(+) [RHEA:15009]

Not placed at a step:
Other members. Genes: FHS94_001814 (A0A7W9BDG4)
